Organism: Oryza brachyantha
Source: MapMan bin assignment (PLAZA 5.0)

Genes assigned to this bin (1):
- LOC102706605 (protein ANTI-SILENCING 1-like)

MapMan bin: Chromatin organisation > DNA methylation > RNA-independent DNA methylation > ASI1-AIPP1-EDM2 chromatin silencing regulator complex > component ASI1/IBM2
Identifier: 12.5.2.5.1
Parent bin: Chromatin organisation > DNA methylation > RNA-independent DNA methylation > ASI1-AIPP1-EDM2 chromatin silencing regulator complex
